# Acarbose and validamycin biosynthesis - Parabacteroides vesiculifaciens ASD2025
KEGG pathway pves00525
Organism: Parabacteroides vesiculifaciens ASD2025
The steps and any description are KEGG's general ones. This genome's genes are matched to them by orthology.
Only part of this genome's gene assignments is listed here.
Class: Metabolism > Biosynthesis of other secondary metabolites

## Reactions
  dTDP-glucose => dTDP-4-oxo-6-deoxy-D-glucose. dTDP-glucose <=> dTDP-4-oxo-6-deoxy-D-glucose + H2O (R06513, EC 4.2.1.46). Catalysed by dTDP-glucose 4,6-dehydratase: rfbB (ACPYIV_03360).
